LPS lipid A biosynthesis in Acidocella aminolytica 101 = DSM 11237

Class: Bacterial outer membrane biogenesis. Proteins placed by automatic annotation (unreviewed entries).

Member: glucosamine-1-phosphate N-acetyltransferase (EC 2.3.1.157); UDP-N-acetylglucosamine diphosphorylase (EC 2.7.7.23). Genes: glmU (Aam_039_021, A0A0D6PH48)
  alpha-D-glucosamine 1-phosphate + acetyl-CoA = N-acetyl-alpha-D-glucosamine 1-phosphate + CoA + H(+) [RHEA:13725]
  N-acetyl-alpha-D-glucosamine 1-phosphate + UTP + H(+) = UDP-N-acetyl-alpha-D-glucosamine + diphosphate [RHEA:13509]
Member: UDP-3-O-(3-hydroxymyristoyl)glucosamine N-acyltransferase (EC 2.3.1.191). Genes: lpxD (Aam_011_057, A0A0D6PC47)
  a UDP-3-O-[(3R)-3-hydroxyacyl]-alpha-D-glucosamine + a (3R)-hydroxyacyl-[ACP] = a UDP-2-N,3-O-bis[(3R)-3-hydroxyacyl]-alpha-D-glucosamine + holo-[ACP] + H(+) [RHEA:53836]
